Organism: Methylacidiphilum caldifontis. Proteins placed by automatic annotation (unreviewed entries).

Sub-pathway: thiamine phosphate from 4-amino-2-methyl-5-diphosphomethylpyrimidine and 4-methyl-5-(2-phosphoethyl)-thiazole
Step 1 of 1: thiamine phosphate synthase (EC 2.5.1.3). Genes: thiE (A7Q10_05900, A0A4Y8PG58)
  2-[(2R,5Z)-2-carboxy-4-methylthiazol-5(2H)-ylidene]ethyl phosphate + 4-amino-2-methyl-5-(diphosphooxymethyl)pyrimidine + 2 H(+) = thiamine phosphate + CO2 + diphosphate [RHEA:47844]
  4-methyl-5-(2-phosphooxyethyl)-thiazole + 4-amino-2-methyl-5-(diphosphooxymethyl)pyrimidine + H(+) = thiamine phosphate + diphosphate [RHEA:22328]
  2-(2-carboxy-4-methylthiazol-5-yl)ethyl phosphate + 4-amino-2-methyl-5-(diphosphooxymethyl)pyrimidine + 2 H(+) = thiamine phosphate + CO2 + diphosphate [RHEA:47848]

Sub-pathway: thiamine diphosphate from thiamine phosphate
Step 1 of 1: thiamine-phosphate kinase (EC 2.7.4.16). Genes: thiL (A7Q10_07220, A0A4Y8PDL3)
  thiamine phosphate + ATP = thiamine diphosphate + ADP [RHEA:15913]

Not placed at a step:
Member: phosphomethylpyrimidine synthase (EC 4.1.99.17). Genes: thiC (A7Q10_07185, A0A4Y8PE67)
  5-amino-1-(5-phospho-beta-D-ribosyl)imidazole + S-adenosyl-L-methionine = 4-amino-2-methyl-5-(phosphooxymethyl)pyrimidine + CO + 5'-deoxyadenosine + formate + L-methionine + 3 H(+) [RHEA:24840]
Member: thiazole synthase (EC 2.8.1.10). Genes: thiG (A7Q10_07975, A0A4Y8PCN4)
  [ThiS sulfur-carrier protein]-C-terminal-Gly-aminoethanethioate + 2-iminoacetate + 1-deoxy-D-xylulose 5-phosphate = [ThiS sulfur-carrier protein]-C-terminal Gly-Gly + 2-[(2R,5Z)-2-carboxy-4-methylthiazol-5(2H)-ylidene]ethyl phosphate + 2 H2O + H(+) [RHEA:26297]

Pathway: thiamine diphosphate biosynthesis (cofactor biosynthesis) in Methylacidiphilum caldifontis.
